Protein modification > phosphorylation > CAMK protein kinase superfamily > SNF1-related protein kinase (SnRK3)
Triticum turgidum, MapMan bin assignment (PLAZA 5.0)

Identifier: 18.4.5.3
Parent bin: Protein modification > phosphorylation > CAMK protein kinase superfamily

Genes assigned to this bin (46):
TRITD1Av1G028970, TRITD1Av1G029130, TRITD1Av1G182120, TRITD1Av1G194670, TRITD1Bv1G038160, TRITD1Bv1G038220, TRITD1Bv1G185360, TRITD2Av1G025290, TRITD2Av1G028770, TRITD2Av1G044340, TRITD2Av1G137450, TRITD2Bv1G032930, TRITD2Bv1G058000, TRITD2Bv1G122190, TRITD3Av1G052120, TRITD3Av1G121900, TRITD3Av1G191580, TRITD3Av1G191600, TRITD3Av1G212750, TRITD3Bv1G056130, TRITD3Bv1G063790, TRITD3Bv1G174140, TRITD3Bv1G190960, TRITD3Bv1G195320, TRITD4Av1G064230,
TRITD4Av1G072180, TRITD4Av1G146770, TRITD4Av1G148390, TRITD4Av1G152750, TRITD4Bv1G046280, TRITD4Bv1G049240, TRITD4Bv1G057520, TRITD4Bv1G111600, TRITD4Bv1G182520, TRITD5Av1G112430, TRITD5Av1G143220, TRITD5Av1G237590, TRITD5Bv1G133150, TRITD5Bv1G133250, TRITD6Av1G045160, TRITD6Av1G055860, TRITD6Bv1G058210, TRITD6Bv1G066770, TRITD7Av1G204030, TRITD7Bv1G155170, TRITD7Bv1G157470
